Lipoprotein biosynthesis (diacylglyceryl transfer) in Jiella endophytica

Class: Protein modification. Proteins placed by automatic annotation (unreviewed entries).

Member: phosphatidylglycerol--prolipoprotein diacylglyceryl transferase (EC 2.5.1.145). Genes: lgt (E3C22_11485, A0A4Y8RJ28)
  L-cysteinyl-[prolipoprotein] + a 1,2-diacyl-sn-glycero-3-phospho-(1'-sn-glycerol) = an S-1,2-diacyl-sn-glyceryl-L-cysteinyl-[prolipoprotein] + sn-glycerol 1-phosphate + H(+) [RHEA:56712]
